Organism: Oryzisolibacter propanilivorax. Proteins placed by automatic annotation (unreviewed entries).

Member: 4-hydroxybenzoate polyprenyltransferase (EC 2.5.1.39). Genes: ubiA (SAMN05428957_104285, A0A1G9SDM8)
  all-trans-octaprenyl diphosphate + 4-hydroxybenzoate = 4-hydroxy-3-(all-trans-octaprenyl)benzoate + diphosphate [RHEA:27782]
Member: 2-methoxy-6-polyprenyl-1,4-benzoquinol methylase (EC 2.1.1.201); demethylmenaquinone methyltransferase (EC 2.1.1.163). Genes: ubiE (SAMN05428957_103192, A0A1G9RE66)
  a 2-methoxy-6-(all-trans-polyprenyl)benzene-1,4-diol + S-adenosyl-L-methionine = a 5-methoxy-2-methyl-3-(all-trans-polyprenyl)benzene-1,4-diol + S-adenosyl-L-homocysteine + H(+) [RHEA:28286]
  a 2-demethylmenaquinol + S-adenosyl-L-methionine = a menaquinol + S-adenosyl-L-homocysteine + H(+) [RHEA:42640]
Member: 3-demethylubiquinol 3-O-methyltransferase (EC 2.1.1.64); 2-polyprenyl-6-hydroxyphenol methylase (EC 2.1.1.222). Genes: ubiG (SAMN05428957_10512, A0A1G9SMX0)
  a 3-demethylubiquinol + S-adenosyl-L-methionine = a ubiquinol + S-adenosyl-L-homocysteine + H(+) [RHEA:44380]
  a 3-(all-trans-polyprenyl)benzene-1,2-diol + S-adenosyl-L-methionine = a 2-methoxy-6-(all-trans-polyprenyl)phenol + S-adenosyl-L-homocysteine + H(+) [RHEA:31411]
Member: 3-demethoxyubiquinol 3-hydroxylase (EC 1.14.99.60). Genes: coq7 (SAMN05428957_11218, A0A1G9VBU5)
  a 5-methoxy-2-methyl-3-(all-trans-polyprenyl)benzene-1,4-diol + AH2 + O2 = a 3-demethylubiquinol + A + H2O [RHEA:50908]
Other members. Genes: SAMN05428957_10236 (A0A1G9Q360), ubiB (SAMN05428957_103189, A0A1G9RCP2), ubiU (SAMN05428957_107154, A0A1G9U3G8), ubiT (SAMN05428957_107156, A0A1G9U3H9), ubiV (SAMN05428957_107155, A0A1G9U3N5)

Pathway: ubiquinone biosynthesis (cofactor biosynthesis) in Oryzisolibacter propanilivorax.
